5-phospho-alpha-D-ribose 1-diphosphate biosynthesis in Pseudomonas syringae pv. coryli

Class: Metabolic intermediate biosynthesis. Proteins placed by automatic annotation (unreviewed entries).

Sub-pathway: 5-phospho-alpha-D-ribose 1-diphosphate from D-ribose 5-phosphate (route I)
Step 1 of 1: ribose-phosphate diphosphokinase (EC 2.7.6.1). Genes: prs (ALO75_02708, A0A0P9P0S7)
  D-ribose 5-phosphate + ATP = 5-phospho-alpha-D-ribose 1-diphosphate + AMP + H(+) [RHEA:15609]
